Organism: Cutibacterium avidum ATCC 25577. Proteins placed by automatic annotation (unreviewed entries).

Sub-pathway: AMP from IMP
Step 1 of 2: adenylosuccinate synthase (EC 6.3.4.4). Genes: purA (HMPREF9153_0614, G4CVQ7)
  IMP + L-aspartate + GTP = N(6)-(1,2-dicarboxyethyl)-AMP + GDP + phosphate + 2 H(+) [RHEA:15753]
Step 2 of 2: adenylosuccinate lyase (EC 4.3.2.2). Genes: purB2 (HMPREF9153_0612, G4CVQ5)
  (2S)-2-[5-amino-1-(5-phospho-beta-D-ribosyl)imidazole-4-carboxamido]succinate = 5-amino-1-(5-phospho-beta-D-ribosyl)imidazole-4-carboxamide + fumarate [RHEA:23920]
  N(6)-(1,2-dicarboxyethyl)-AMP = fumarate + AMP [RHEA:16853]

Pathway: AMP biosynthesis via de novo pathway (purine metabolism) in Cutibacterium avidum ATCC 25577.
